Sucrose metabolism in Cohnella phaseoli

Class: Glycan biosynthesis. Proteins placed by automatic annotation (unreviewed entries).

Other members. Genes: DFP98_12399 (A0A3D9IRZ2)
